Organism: Ogataea arabinofermentans. Proteins placed by automatic annotation (unreviewed entries).

Sub-pathway: L-alanine and anthranilate from L-kynurenine
Step 1 of 1: kynureninase (EC 3.7.1.3). Genes: BNA5 (CANARDRAFT_199271, A0A1E4T0B5)
  L-kynurenine + H2O = anthranilate + L-alanine + H(+) [RHEA:16813]
  3-hydroxy-L-kynurenine + H2O = 3-hydroxyanthranilate + L-alanine + H(+) [RHEA:25143]

Pathway: L-kynurenine degradation (amino-acid degradation) in Ogataea arabinofermentans.
